Organism: Aliivibrio salmonicida LFI1238. Proteins placed by automatic annotation (unreviewed entries).

Sub-pathway: 2-amino-4-hydroxy-6-hydroxymethyl-7,8-dihydropteridine diphosphate from 7,8-dihydroneopterin triphosphate
Step 3 of 4: dihydroneopterin aldolase (EC 4.1.2.25); 7,8-dihydroneopterin epimerase (EC 5.1.99.8). Genes: folB (VSAL_I2692, B6EM13)
  7,8-dihydroneopterin = 6-hydroxymethyl-7,8-dihydropterin + glycolaldehyde [RHEA:10540]
  7,8-dihydroneopterin = 7,8-dihydromonapterin [RHEA:45328]

Sub-pathway: 7,8-dihydrofolate from 2-amino-4-hydroxy-6-hydroxymethyl-7,8-dihydropteridine diphosphate and 4-aminobenzoate
Step 1 of 2: dihydropteroate synthase (EC 2.5.1.15). Genes: folP (VSAL_I0593, B6END7)
  (7,8-dihydropterin-6-yl)methyl diphosphate + 4-aminobenzoate = 7,8-dihydropteroate + diphosphate [RHEA:19949]
Step 2 of 2: tetrahydrofolate synthase (EC 6.3.2.17); dihydrofolate synthase (EC 6.3.2.12). Genes: folC (VSAL_I1077, B6EIW8)
  (6S)-5,6,7,8-tetrahydrofolyl-(gamma-L-Glu)(n) + L-glutamate + ATP = (6S)-5,6,7,8-tetrahydrofolyl-(gamma-L-Glu)(n+1) + ADP + phosphate + H(+) [RHEA:10580]
  7,8-dihydropteroate + L-glutamate + ATP = 7,8-dihydrofolate + ADP + phosphate + H(+) [RHEA:23584]
  (6R)-5,10-methylenetetrahydrofolyl-(gamma-L-Glu)(n) + L-glutamate + ATP = (6R)-5,10-methylenetetrahydrofolyl-(gamma-L-Glu)(n+1) + ADP + phosphate + H(+) [RHEA:51912]
  10-formyltetrahydrofolyl-(gamma-L-Glu)(n) + L-glutamate + ATP = 10-formyltetrahydrofolyl-(gamma-L-Glu)(n+1) + ADP + phosphate + H(+) [RHEA:51904]

Sub-pathway: 5,6,7,8-tetrahydrofolate from 7,8-dihydrofolate
Step 1 of 1: dihydrofolate reductase (EC 1.5.1.3). Genes: folA (VSAL_I0366, B6EL46)
  (6S)-5,6,7,8-tetrahydrofolate + NADP(+) = 7,8-dihydrofolate + NADPH + H(+) [RHEA:15009]

Not placed at a step:
Other members. Genes: folK (VSAL_I2608, B6ELE0), VSAL_I2691 (B6EM12)

Pathway: tetrahydrofolate biosynthesis (cofactor biosynthesis) in Aliivibrio salmonicida LFI1238.
